Organism: Parasutterella muris. Proteins placed by automatic annotation (unreviewed entries).

Sub-pathway: AMP from ADP
Step 1 of 1: adenylate kinase (EC 2.7.4.3). Genes: adk (E5987_04740, A0A6L6YFM8)
  AMP + ATP = 2 ADP [RHEA:12973]

Pathway: AMP biosynthesis via salvage pathway (purine metabolism) in Parasutterella muris.
